EMBL GEMs Agreia bicolorata VKM Ac 1804: Arginine and proline metabolism
Organism: Agreia bicolorata VKM Ac 1804
32 reactions and 36 genes.
The model file names no subsystems; reactions are grouped by the subsystem or pathway that their identifiers have in BiGG, VMH, KEGG or MetaCyc, so a group may be only a fragment of its pathway.

1. Acetylornithine deacetylase, EC 3.5.1.16
   N2-Acetyl-L-ornithine + H2O => Acetate + Ornithine  (cytosol)
   Genes: WP_044439117.1 or WP_044443469.1

2. Ornithine carbamoyltransferase, EC 2.1.3.3
   Carbamoyl phosphate + Ornithine <=> L-Citrulline + H+ + Phosphate  (cytosol)
   Genes: WP_044443043.1

3. Argininosuccinate synthase, EC 6.3.4.5
   L-Aspartate + ATP + L-Citrulline => AMP + N(omega)-(L-Arginino)succinate + H+ + Diphosphate  (cytosol)
   Genes: WP_044439116.1

4. Argininosuccinate lyase, EC 4.3.2.1
   N(omega)-(L-Arginino)succinate <=> L-Arginine + Fumarate  (cytosol)
   Genes: WP_044439116.1 or WP_044443045.1

5. Arginine decarboxylase, EC 4.1.1.19
   L-Arginine + H+ => Agmatine + CO2  (cytosol)

6. Agmatinase, EC 3.5.3.11
   Agmatine + H2O => Putrescine + Urea  (cytosol)
   Genes: WP_044438744.1

7. Putrescine Transaminase, EC 2.6.1.82
   2-Oxoglutarate + Putrescine => 4-Aminobutanal + L-Glutamate  (cytosol)

8. Aminobutyraldehyde dehydrogenase, EC 1.2.1.3
   4-Aminobutanal + H2O + NAD+ => 4-Aminobutanoate + 2 H+ + NADH  (cytosol)
   Genes: WP_044438597.1 or WP_044439670.1 or WP_044443582.1

9. 4-aminobutyrate transaminase, EC 2.6.1.19
   4-Aminobutanoate + 2-Oxoglutarate => L-Glutamate + Succinic semialdehyde  (cytosol)
   Genes: WP_044439669.1 or WP_044442143.1 or WP_044442584.1

10. N-acetylglutamate synthase, EC 2.3.1.1
   Acetyl-CoA + L-Glutamate => N-Acetyl-L-glutamate + CoA + H+  (cytosol)
   Genes: WP_044439869.1 or WP_044443039.1

11. Acetylglutamate kinase, EC 2.7.2.8
   N-Acetyl-L-glutamate + ATP => N-Acetyl-L-glutamyl 5-phosphate + ADP  (cytosol)
   Genes: WP_044443041.1

12. N-acetyl-g-glutamyl-phosphate reductase, EC 1.2.1.38
   N-Acetyl-L-glutamate 5-semialdehyde + NADP+ + Phosphate <=> N-Acetyl-L-glutamyl 5-phosphate + H+ + NADPH  (cytosol)
   Genes: WP_044443037.1

13. Acetylornithine transaminase, EC 2.6.1.11
   N2-Acetyl-L-ornithine + 2-Oxoglutarate <=> N-Acetyl-L-glutamate 5-semialdehyde + L-Glutamate  (cytosol)
   Genes: WP_044442143.1 or WP_084606203.1

14. N-acetylornithine deacetylase
   N-Acetyl-L-glutamate 5-semialdehyde + H2O => Acetate + L-Glutamate 5-semialdehyde  (cytosol)
   Genes: WP_044439117.1 or WP_044443469.1

15. L-glutamate 5-semialdehyde dehydratase (spontaneous)
   L-Glutamate 5-semialdehyde => 1-Pyrroline-5-carboxylate + H+ + H2O  (cytosol)
   Genes: none (spontaneous)

16. 1-pyrroline-5-carboxylate dehydrogenase, EC 1.5.1.12
   1-Pyrroline-5-carboxylate + 2 H2O + NAD+ => L-Glutamate + H+ + NADH  (cytosol)
   Genes: WP_084605984.1

17. Glutamate 5-kinase, EC 2.7.2.11
   ATP + L-Glutamate => ADP + L-Glutamate 5-phosphate  (cytosol)
   Genes: WP_044442954.1

18. Glutamate-5-semialdehyde dehydrogenase, EC 1.2.1.41
   L-Glutamate 5-phosphate + H+ + NADPH => L-Glutamate 5-semialdehyde + NADP+ + Phosphate  (cytosol)
   Genes: WP_044442956.1

19. Glutamate 5 semialdehyde dehydrogenase, EC 1.2.1.41
   L-Glutamate 5-phosphate + H+ + NADH => L-Glutamate 5-semialdehyde + NAD+ + Phosphate  (cytosol)
   Genes: WP_044442956.1

20. 2-keto-4-methylthiobutyrate transamination, EC 2.6.1.5, 2.6.1.57
   L-Glutamate + 2-keto-4-methylthiobutyrate => 2-Oxoglutarate + L-Methionine  (cytosol)
   Genes: WP_044442937.1

21. Ornithine transaminase, EC 2.6.1.13
   2-Oxoglutarate + Ornithine => L-Glutamate + L-Glutamate 5-semialdehyde  (cytosol)
   Genes: WP_044440621.1

22. Pyrroline-5-carboxylate reductase, EC 1.5.1.2
   1-Pyrroline-5-carboxylate + 2 H+ + NADPH => NADP+ + L-Proline  (cytosol)
   Genes: WP_084606110.1

23. Proline dehydrogenase, EC 1.5.99.8
   FAD + L-Proline => 1-Pyrroline-5-carboxylate + FADH2 + H+  (cytosol)
   Genes: WP_084605984.1

24. Pyrroline-5-carboxylate reductase(nadh), EC 1.5.99.8
   1-Pyrroline-5-carboxylate + 2 H+ + NADH => NAD+ + L-Proline  (cytosol)
   Genes: WP_084606110.1

25. Succinate-semialdehyde dehydrogenase (NAD), EC 1.2.1.24
   H2O + NAD+ + Succinic semialdehyde => 2 H+ + NADH + Succinate  (cytosol)
   Genes: WP_044439531.1 or WP_044442463.1 or WP_044442579.1

26. Succinate-semialdehyde dehydrogenase (NADP), EC 1.2.1.79
   H2O + NADP+ + Succinic semialdehyde => 2 H+ + NADPH + Succinate  (cytosol)
   Genes: WP_044439531.1 or WP_044441768.1 or WP_044442463.1 or WP_044442775.1 or WP_084605924.1

27. Ornithine cyclodeaminase, EC 4.3.1.12
   Ornithine => Ammonium + L-Proline  (cytosol)
   Genes: WP_044440791.1

28. Carbamoyl-phosphate synthase (glutamine-hydrolysing), EC 6.3.5.5
   2 ATP + L-Glutamine + H2O + Bicarbonate => 2 ADP + Carbamoyl phosphate + L-Glutamate + 2 H+ + Phosphate  (cytosol)
   Genes: WP_044438383.1 or WP_044439189.1

29. 5-methylthioribose kinase, EC 2.7.1.100
   5-Methylthio-D-ribose + ATP => ADP + H+ + 5-Methylthio-5-deoxy-D-ribose 1-phosphate  (cytosol)
   Genes: WP_052521310.1 or WP_052521311.1

30. 5-methylthioribose-1-phosphate isomerase, EC 5.3.1.23
   5-Methylthio-5-deoxy-D-ribose 1-phosphate <=> 5-Methylthio-5-deoxy-D-ribulose 1-phosphate  (cytosol)
   Genes: WP_044440359.1 or WP_052521310.1

31. 5-Methylthio-5-deoxy-D-ribulose 1-phosphate dehydratase, EC 4.2.1.109
   5-Methylthio-5-deoxy-D-ribulose 1-phosphate => H2O + 2,3-diketo-5-methylthio-1-phosphopentane  (cytosol)
   Genes: WP_084605927.1

32. 2 3 diketo 5 methylthio 1 phosphopentane degradation reaction
   3 H2O + 2,3-diketo-5-methylthio-1-phosphopentane => Formate + 6 H+ + Phosphate + 2-keto-4-methylthiobutyrate  (cytosol)

Genes: WP_044439669.1, WP_044442143.1, WP_044442584.1, WP_044438597.1, WP_044439670.1, WP_044443582.1, WP_044443041.1, WP_044439869.1, WP_044443039.1, WP_044439117.1, WP_044443469.1, WP_084606203.1, WP_044438744.1, WP_044443037.1, WP_044439116.1, WP_044443045.1, WP_044438383.1, WP_044439189.1, WP_044442956.1, WP_044442954.1, WP_084605927.1, WP_044440359.1, WP_052521310.1, WP_052521311.1, WP_044443043.1, WP_044440791.1, WP_044440621.1, WP_084605984.1, WP_084606110.1, WP_044439531.1, WP_044442463.1, WP_044442579.1, WP_044441768.1, WP_044442775.1, WP_084605924.1, WP_044442937.1